One subsystem of AGORA2 Lachnospiraceae nov ERR2221148, a genome-scale metabolic model of Lachnospiraceae nov ERR2221148, version 2.01: 16 reactions and 17 genes.
Reactions are grouped by the subsystem they have in other AGORA2 strains.

reaction | equation | compartment | EC | gene rule | PMID
5-deoxyadenosine nuclosidase | 5-Deoxyadenosine + Water → 5-deoxyribose + Adenine | cytoplasm | - | - | -
acetylornithine transaminase | N(2)-acetyl-L-ornithine + 2-Oxoglutarate ⇌ 2-acetamido-5-oxopentanoate + L-glutamate | cytoplasm | 2.6.1.11 | ERR2221148.contigs.RAST.CDS.2311 | -
glutamate 5-kinase | ATP + L-glutamate → ADP + L-Glutamate 5-phosphate | cytoplasm | 2.7.2.11 | ERR2221148.contigs.RAST.CDS.207 | -
Glutamate-5-semialdehyde dehydrogenase, reversible | L-Glutamate 5-phosphate + proton + Nicotinamide adenine dinucleotide phosphate - reduced ⇌ L-Glutamate 5-semialdehyde + Nicotinamide adenine dinucleotide phosphate + hydrogenphosphate | cytoplasm | 1.2.1.41 | ERR2221148.contigs.RAST.CDS.210 | -
ornithine transacetylase | N(2)-acetyl-L-ornithine + L-glutamate ⇌ N-acetyl-L-glutamate(2-) + Ornithine | cytoplasm | 2.3.1.35 | ERR2221148.contigs.RAST.CDS.2313 | -
acetylglutamate kinase | N-acetyl-L-glutamate(2-) + ATP → N-acetyl-L-gamma-glutamyl phosphate(3-) + ADP | cytoplasm | 2.7.2.8 | ERR2221148.contigs.RAST.CDS.2312 | -
ornithine cyclodeaminase | Ornithine → Ammonium + L-proline | cytoplasm | 4.3.1.12 | ERR2221148.contigs.RAST.CDS.1175 | -
L-ProlineNADP+ 5-oxidoreductase | Nicotinamide adenine dinucleotide phosphate + L-proline ⇌ 1-Pyrroline-5-carboxylate + 2 proton + Nicotinamide adenine dinucleotide phosphate - reduced | cytoplasm | 1.5.1.2 | ERR2221148.contigs.RAST.CDS.36 | -
L-ProlineNAD+ 5-Oxidoreductase | Nicotinamide adenine dinucleotide + L-proline → 1-Pyrroline-5-carboxylate + 2 proton + Nicotinamide adenine dinucleotide - reduced | cytoplasm | 1.5.1.2, 1.5.99.8 | ERR2221148.contigs.RAST.CDS.36 | -
amidase | 4-Guanidinobutanamide + Water → 4-Guanidinobutanoate + Ammonium | cytoplasm | 3.5.1.4 | ERR2221148.contigs.RAST.CDS.2319 | -
amidase | Water + 2-Phenylacetamide → Ammonium + phenylacetate | cytoplasm | 3.5.1.4 | ERR2221148.contigs.RAST.CDS.2319 | -
amidase | Acetamide + Water → Acetate + Ammonium | cytoplasm | 3.5.1.4 | ERR2221148.contigs.RAST.CDS.2319 | -
amidase | Acrylamide + Water → acrylate + Ammonium | cytoplasm | 3.5.1.4 | ERR2221148.contigs.RAST.CDS.2319 | -
arginine decarboxylase | L-arginine + proton → agmatinium(2+) + Carbon dioxide | cytoplasm | 4.1.1.19 | ERR2221148.contigs.RAST.CDS.1573 | -
L-Erythro-4-Hydroxyglutamate:2-Oxoglutarate Aminotransferase | 2-Oxoglutarate + erythro-4-hydroxy-L-glutamate(1-) → 4-hydroxy-2-oxoglutarate(2-) + L-glutamate | cytoplasm | 2.6.1.1 | ERR2221148.contigs.RAST.CDS.499 or ERR2221148.contigs.RAST.CDS.1247 or ERR2221148.contigs.RAST.CDS.1054 or ERR2221148.contigs.RAST.CDS.175 or ERR2221148.contigs.RAST.CDS.430 or ERR2221148.contigs.RAST.CDS.2730 or ERR2221148.contigs.RAST.CDS.521 | -
methylthioadenosine nucleosidase | 5-Methylthioadenosine + Water → 5-Methylthio-D-ribose + Adenine | cytoplasm | 3.2.2.16 | ERR2221148.contigs.RAST.CDS.990 and ERR2221148.contigs.RAST.CDS.990 | -

Genes: ERR2221148.contigs.RAST.CDS.2312, ERR2221148.contigs.RAST.CDS.2311, ERR2221148.contigs.RAST.CDS.2319, ERR2221148.contigs.RAST.CDS.1573, ERR2221148.contigs.RAST.CDS.499, ERR2221148.contigs.RAST.CDS.1247, ERR2221148.contigs.RAST.CDS.1054, ERR2221148.contigs.RAST.CDS.175, ERR2221148.contigs.RAST.CDS.430, ERR2221148.contigs.RAST.CDS.2730, ERR2221148.contigs.RAST.CDS.521, ERR2221148.contigs.RAST.CDS.210, ERR2221148.contigs.RAST.CDS.207, ERR2221148.contigs.RAST.CDS.990, ERR2221148.contigs.RAST.CDS.1175, ERR2221148.contigs.RAST.CDS.2313, ERR2221148.contigs.RAST.CDS.36

Subsystem: Arginine and proline metabolism